Secondary metabolism > phenolics > flavonoid biosynthesis > flavonols
Solanum lycopersicum, MapMan bin assignment (PLAZA 5.0)

Identifier: 9.2.2.6
Parent bin: Secondary metabolism > phenolics > flavonoid biosynthesis
Child terms with annotated genes: Secondary metabolism > phenolics > flavonoid biosynthesis > flavonols > flavonol synthase (1)

Secondary metabolism > phenolics > flavonoid biosynthesis > flavonols > flavonol synthase (1):
LOC101249699
